Organism: Prochlorococcus marinus MIT 9313, genome GCF_000011485.1 (Cyanobacteriota); 12 of 21 orthologous groups of one pathway present.

- SUI1, Translation initiation factor 1 (eIF-1/SUI1) (COG0023): AKG35_RS10795 (WP_041384719.1, 113 aa)
- TufA, Translation elongation factor EF-Tu, a GTPase (COG0050): AKG35_RS09540 (WP_011131149.1, 399 aa)
- Pth, Peptidyl-tRNA hydrolase (COG0193; EC 3.1.1.29): AKG35_RS09830 (WP_011131202.1, 206 aa)
- PrfA, Protein chain release factor RF1 (COG0216): AKG35_RS09420 (WP_011131128.1, 365 aa)
- Efp, Translation elongation factor P (EF-P)/translation initiation factor 5A (eIF-5A) (COG0231): AKG35_RS00155 (WP_011129410.1, 186 aa)
- Tsf, Translation elongation factor EF-Ts (COG0264): AKG35_RS03065 (WP_011129962.1, 218 aa)
- InfC, Translation initiation factor IF-3 (COG0290): AKG35_RS00595 (WP_011129498.1, 219 aa)
- InfA, Translation initiation factor IF-1 (COG0361): AKG35_RS06265 (WP_006041809.1, 89 aa)
- FusA, Translation elongation factor EF-G, a GTPase (COG0480): AKG35_RS09535 (WP_011131148.1, 691 aa)
- InfB, Translation initiation factor IF-2, a GTPase (COG0532): AKG35_RS08135 (WP_011130896.1, 1125 aa)
- PrfB, Protein chain release factor PrfB (COG1186): AKG35_RS10980 (WP_011131428.1, 375 aa), AKG35_RS11790 (WP_011131576.1, 143 aa)
- PrfC, Peptide chain release factor RF-3 (COG4108): AKG35_RS04120 (WP_011130169.1, 571 aa)
Not found in this genome: SUI2 (COG1093), GCD2 (COG1184), eRF1 (COG1503), GCD7 (COG1601), TIF6 (COG1976), EFB1 (COG2092), SelB (COG3276), TEF1 (COG5256), GCD11 (COG5257)

Pathway or system: Translation factors.
